One subsystem of EMBL GEMs Lactobacillus mellis Hon2, a genome-scale metabolic model of Lactobacillus mellis Hon2: 79 reactions and 63 genes.
The model file names no subsystems; reactions are grouped by the subsystem or pathway that their identifiers have in BiGG, VMH, KEGG or MetaCyc, so a group may be only a fragment of its pathway.

1. 2  hydroxymethyl phenol transport inout via proton symport
   H+ [extracellular space] + 2 Hydroxymethyl phenol [extracellular space] <-> H+ [cytosol] + 2 Hydroxymethyl phenol [cytosol]

2. 2 Phosphoglycolate transport inout via proton symport
   H+ [extracellular space] + 2-Phosphoglycolate [extracellular space] <-> 2-Phosphoglycolate [cytosol] + H+ [cytosol]

3. 4-hydroxy-L-threonine transport
   4-Hydroxy-L-threonine [extracellular space] <-> 4-Hydroxy-L-threonine [periplasm]

4. L arabinitol transport via passive diffusion
   L Arabinitol [extracellular space] <-> L Arabinitol [cytosol]

5. Arbutin transport via PEPPyr PTS
   Phosphoenolpyruvate [cytosol] + Arbutin [extracellular space] -> Arbutin 6-phosphate [cytosol] + Pyruvate [cytosol]
   Genes: WP_045923068.1 and WP_045923069.1 and WP_045923211.1

6. L-aspartate transport via ABC system, EC 3.6.3.21
   ATP [cytosol] + H2O [cytosol] + L-Aspartate [extracellular space] -> ADP [cytosol] + L-Aspartate [cytosol] + H+ [cytosol] + Phosphate [cytosol]

7. Butanediol transport inout via proton symport
   H+ [extracellular space] + R R 2 3 Butanediol [extracellular space] -> H+ [cytosol] + R R 2 3 Butanediol [cytosol]

8. Cadmium transport out via ABC system, EC 3.6.3.46
   ATP [cytosol] + Cadmium [cytosol] + H2O [cytosol] -> ADP [cytosol] + H+ [cytosol] + Phosphate [cytosol] + Cadmium [extracellular space]
   Genes: WP_045921981.1

9. Cadminum transport out via antiport
   Cadmium [cytosol] + H+ [extracellular space] + Potassium [extracellular space] -> H+ [cytosol] + Potassium [cytosol] + Cadmium [extracellular space]
   Genes: WP_045922264.1

10. Oligo-cellulose (6) transport via ABC system
   ATP [cytosol] + H2O [cytosol] + Cellulose (n=6 repeating units) [extracellular space] -> ADP [cytosol] + H+ [cytosol] + Phosphate [cytosol] + Cellulose (n=6 repeating units) [cytosol]

11. Cellobiose transport via PEP:Pyr PTS
   Phosphoenolpyruvate [cytosol] + Cellobiose [extracellular space] -> Pyruvate [periplasm] + 6pgg c [cytosol]
   Genes: WP_045922026.1

12. Choline transport via ABC system
   ATP [cytosol] + H2O [cytosol] + Choline [extracellular space] -> ADP [cytosol] + Choline [cytosol] + H+ [cytosol] + Phosphate [cytosol]
   Genes: WP_045923097.1 and WP_045923098.1

13. Cobalt transport via ABC system
   ATP [cytosol] + H2O [cytosol] + Co2+ [extracellular space] -> ADP [cytosol] + Co2+ [cytosol] + H+ [cytosol] + Phosphate [cytosol]
   Genes: (WP_045922255.1 and WP_045922256.1 and WP_045922257.1) or (WP_045923255.1 and WP_045923256.1 and WP_045923257.1)

14. L-carnitine transport via ABC system
   ATP [cytosol] + H2O [cytosol] + L-Carnitine [extracellular space] -> ADP [cytosol] + L-Carnitine [cytosol] + H+ [cytosol] + Phosphate [cytosol]
   Genes: WP_045923097.1 and WP_045923098.1

15. Cytosine transport in via proton symport
   Cytosine [extracellular space] + H+ [extracellular space] -> Cytosine [cytosol] + H+ [cytosol]
   Genes: WP_045922056.1

16. Cytidine transport in via proton symport
   Cytidine [extracellular space] + H+ [extracellular space] -> Cytidine [cytosol] + H+ [cytosol]
   Genes: WP_045923155.1

17. Diacetyl transport out via proton antiport
   H+ [extracellular space] + Diacetyl [cytosol] -> H+ [cytosol] + Diacetyl [extracellular space]

18. D-alanine transport via proton symport
   D-Alanine [extracellular space] + H+ [extracellular space] <-> D-Alanine [cytosol] + H+ [cytosol]
   Genes: WP_045923210.1 or WP_045923329.1

19. Dodecanoate transport via proton symport
   Dodecanoate (n-C12:0) [periplasm] + H+ [periplasm] -> Dodecanoate (n-C12:0) [cytosol] + H+ [cytosol]

20. Dipeptide transport via ABC system  cgly
   ATP [cytosol] + H2O [cytosol] + Cys-Gly [extracellular space] -> ADP [cytosol] + Cys-Gly [cytosol] + H+ [cytosol] + Phosphate [cytosol]
   Genes: WP_045923306.1 and WP_045923307.1 and WP_045923308.1 and WP_045923310.1

21. D-serine transport via proton symport
   H+ [extracellular space] + D-Serine [extracellular space] <-> H+ [cytosol] + D-Serine [cytosol]
   Genes: WP_045923210.1 or WP_045923329.1

22. Ethanolamine transport inout via proton symport
   Ethanolamine [extracellular space] + H+ [extracellular space] -> Ethanolamine [cytosol] + H+ [cytosol]
   Genes: WP_045923282.1

23. Iron (II) transport via ABC system
   ATP [cytosol] + H2O [cytosol] + Fe2+ [extracellular space] -> ADP [cytosol] + Fe2+ [cytosol] + H+ [cytosol] + Phosphate [cytosol]
   Genes: WP_045922576.1 or WP_045923363.1

24. Folate transport via proton simport
   H+ [extracellular space] + Folate [extracellular space] <-> H+ [cytosol] + Folate [cytosol]

25. D-fructose transport via PEP:Pyr PTS
   Phosphoenolpyruvate [cytosol] + D-Fructose [extracellular space] -> D-Fructose 1-phosphate [cytosol] + Pyruvate [cytosol]
   Genes: WP_045922839.1 or (WP_045922839.1 and WP_045923068.1 and WP_045923069.1)

26. Galactitol transport via PEP:Pyr PTS
   Phosphoenolpyruvate [cytosol] + Galactitol [extracellular space] -> Galactitol 1-phosphate [cytosol] + Pyruvate [cytosol]

27. D-galacturonate transport via proton symport, reversible
   D-Galacturonate [extracellular space] + H+ [extracellular space] <-> D-Galacturonate [cytosol] + H+ [cytosol]
   Genes: WP_045922085.1

28. D-glucuronate transport via proton symport, reversible
   D-Glucuronate [extracellular space] + H+ [extracellular space] <-> D-Glucuronate [cytosol] + H+ [cytosol]
   Genes: WP_045922085.1

29. L-glutamine transport via ABC system, EC 3.6.3.21
   ATP [cytosol] + H2O [cytosol] + L-Glutamine [extracellular space] -> ADP [cytosol] + L-Glutamine [cytosol] + H+ [cytosol] + Phosphate [cytosol]
   Genes: WP_045921956.1 and WP_045923298.1 and WP_045923299.1 and WP_045923303.1

30. L-glutamate transport via ABC system, EC 3.6.3.21
   ATP [cytosol] + H2O [cytosol] + L-Glutamate [extracellular space] -> ADP [cytosol] + L-Glutamate [cytosol] + H+ [cytosol] + Phosphate [cytosol]
   Genes: WP_045923176.1 and WP_045923177.1

31. Glucan transport via ATP transporter
   ATP [cytosol] + H2O [cytosol] + Beta-1,3/1,4-glucan (Barley, n=6, Glc beta1->3,4 Glc) [extracellular space] -> ADP [cytosol] + H+ [cytosol] + Phosphate [cytosol] + Beta-1,3/1,4-glucan (Barley, n=6, Glc beta1->3,4 Glc) [cytosol]

32. Glucan transport via ATP transporter
   ATP [cytosol] + H2O [cytosol] + Beta-1,3/1,4-glucan (Barley, n=4, Glc beta1->3,4 Glc) [extracellular space] -> ADP [cytosol] + H+ [cytosol] + Phosphate [cytosol] + Beta-1,3/1,4-glucan (Barley, n=4, Glc beta1->3,4 Glc) [cytosol]

33. Glycine betaine transport via ABC system
   ATP [cytosol] + H2O [cytosol] + Glycine betaine [extracellular space] -> ADP [cytosol] + Glycine betaine [cytosol] + H+ [cytosol] + Phosphate [cytosol]
   Genes: (WP_045923097.1 and WP_045923098.1) or (WP_045922136.1 and WP_045922688.1 and WP_084232469.1)

34. Glycine betaine transport via proton symport, reversible
   Glycine betaine [extracellular space] + H+ [extracellular space] <-> Glycine betaine [cytosol] + H+ [cytosol]

35. Glycerol-3-phosphate : phosphate antiporter
   Phosphate [cytosol] + Glycerol 3-phosphate [extracellular space] -> Glycerol 3-phosphate [cytosol] + Phosphate [extracellular space]
   Genes: WP_045923398.1

36. Glycerol transport via uniport (facilitated diffusion)
   Glycerol [extracellular space] -> Glycerol [cytosol]
   Genes: WP_045922619.1

37. Hexadecanoate transport via proton symport
   H+ [periplasm] + Hexadecanoate (n-C16:0) [periplasm] -> H+ [cytosol] + Hexadecanoate (n-C16:0) [cytosol]

38. L histidine reversible transport via proton symport
   H+ [extracellular space] + L-Histidine [extracellular space] <-> H+ [cytosol] + L-Histidine [cytosol]
   Genes: WP_045923009.1

39. Ydroxyphenylacetate transport in via proton symporter
   H+ [extracellular space] + 4-Hydroxyphenylacetate [extracellular space] <-> H+ [cytosol] + 4-Hydroxyphenylacetate [cytosol]

40. Hydroquinone transport inout via proton symport
   H+ [extracellular space] + Hydroquinone [extracellular space] <-> H+ [cytosol] + Hydroquinone [cytosol]

41. L isoleucine reversible transport via proton symport
   H+ [extracellular space] + L-Isoleucine [extracellular space] <-> H+ [cytosol] + L-Isoleucine [cytosol]
   Genes: WP_045922176.1

42. Inositol transport in via proton symport
   H+ [extracellular space] + Myo-Inositol [extracellular space] <-> H+ [cytosol] + Myo-Inositol [cytosol]
   Genes: WP_045922648.1 or WP_045923228.1

43. L leucine reversible transport via proton symport
   H+ [extracellular space] + L-Leucine [extracellular space] <-> H+ [cytosol] + L-Leucine [cytosol]
   Genes: WP_045922176.1

44. Laminoribiose transport via ABC-transporter
   ATP [cytosol] + H2O [cytosol] + Laminaribiose [extracellular space] -> ADP [cytosol] + H+ [cytosol] + Phosphate [cytosol] + Laminaribiose [cytosol]

45. Na+/malate symporter
   L-Malate [extracellular space] + Sodium [extracellular space] -> L-Malate [periplasm] + Sodium [periplasm]
   Genes: WP_084232635.1

46. MALTHPabc
   ATP [cytosol] + H2O [cytosol] + Maltoheptaose [extracellular space] -> ADP [cytosol] + H+ [cytosol] + Maltoheptaose [cytosol] + Phosphate [cytosol]

47. Maltotriose transport via ABC system, EC 3.6.3
   ATP [cytosol] + H2O [cytosol] + Maltotriose [extracellular space] -> ADP [cytosol] + H+ [cytosol] + Maltotriose [cytosol] + Phosphate [cytosol]

48. L-methionine transport via ABC system
   ATP [cytosol] + H2O [cytosol] + L-Methionine [extracellular space] -> ADP [cytosol] + H+ [cytosol] + L-Methionine [cytosol] + Phosphate [cytosol]
   Genes: (WP_045922802.1 and WP_045922803.1 and WP_045922805.1) or (WP_045922802.1 and WP_045922803.1 and WP_045923157.1)

49. L methionine S oxide transport via ABC system
   ATP [cytosol] + H2O [cytosol] + L Methionine S oxide [extracellular space] -> ADP [cytosol] + H+ [cytosol] + Phosphate [cytosol] + L Methionine S oxide [cytosol]
   Genes: WP_045922802.1 and WP_045922803.1 and WP_045923157.1

50. L methionine R oxide transport via ABC system
   ATP [cytosol] + H2O [cytosol] + L methionine R oxide [extracellular space] -> ADP [cytosol] + H+ [cytosol] + Phosphate [cytosol] + L methionine R oxide [cytosol]
   Genes: WP_045922802.1 and WP_045922803.1 and WP_045923157.1

51. Magnesium transport via ABC system, EC 3.6.3.2
   ATP [cytosol] + H2O [cytosol] + Magnesium [extracellular space] -> ADP [cytosol] + H+ [cytosol] + Magnesium [cytosol] + Phosphate [cytosol]
   Genes: WP_045922605.1

52. Magnesium transport in/out via permease (no H+)
   Magnesium [extracellular space] -> Magnesium [cytosol]
   Genes: WP_045923054.1

53. Manganese transport in via proton symport
   H+ [extracellular space] + Mn2+ [extracellular space] -> H+ [cytosol] + Mn2+ [cytosol]
   Genes: WP_045922029.1

54. Methanesulfonate transport via ABC system
   ATP [cytosol] + H2O [cytosol] + Methanesulfonate [extracellular space] -> ADP [cytosol] + H+ [cytosol] + Methanesulfonate [cytosol] + Phosphate [cytosol]

55. Sodium proton antiporter (H:NA is 2)
   Sodium [cytosol] + 2 H+ [extracellular space] -> 2 H+ [cytosol] + Sodium [extracellular space]
   Genes: WP_045923369.1

56. O-antigen unit (O5) translocase
   H+ [periplasm] + Undecaprenyl diphosphate galactose-rhamnose-mannose-abequose-acetyl [cytosol] -> H+ [cytosol] + Undecaprenyl diphosphate galactose-rhamnose-mannose-abequose-acetyl [periplasm]

57. O-antigen unit (O5) translocase
   Undecaprenyl diphosphate galactose-rhamnose-mannose-abequose-acetyl [periplasm] -> Undecaprenyl diphosphate galactose-rhamnose-mannose-abequose-acetyl [extracellular space]

58. Octadecanoate transport via proton symport
   H+ [periplasm] + Octadecanoate (n-C18:0) [periplasm] -> H+ [cytosol] + Octadecanoate (n-C18:0) [cytosol]

59. Octadecenoate transport via proton symport
   H+ [periplasm] + Octadecenoate (n-C18:1) [periplasm] -> H+ [cytosol] + Octadecenoate (n-C18:1) [cytosol]

60. Phosphate transport via ABC system, EC 3.6.3.27
   ATP [cytosol] + H2O [cytosol] + Phosphate [extracellular space] -> ADP [cytosol] + H+ [cytosol] + 2 Phosphate [cytosol]
   Genes: WP_045923023.1 or (WP_045923023.1 and WP_045923025.1 and WP_045923026.1 and WP_045923027.1)

61. L-proline transport via ABC system
   ATP [cytosol] + H2O [cytosol] + L-Proline [extracellular space] -> ADP [cytosol] + H+ [cytosol] + Phosphate [cytosol] + L-Proline [cytosol]
   Genes: WP_045923097.1 and WP_045923098.1

62. Raffinose transport in via proton symport
   H+ [extracellular space] + Raffinose [extracellular space] -> H+ [cytosol] + Raffinose [cytosol]

63. Riboflavin transport in via proton symport
   H+ [extracellular space] + Riboflavin [extracellular space] -> H+ [cytosol] + Riboflavin [cytosol]

64. Salicin transport via PEP:Pyr PTS
   Phosphoenolpyruvate [cytosol] + Salicin [extracellular space] -> Pyruvate [cytosol] + Salicin 6-phosphate [cytosol]
   Genes: WP_045923068.1 and WP_045923069.1 and WP_045923211.1

65. L serine reversible transport via proton symport
   H+ [extracellular space] + L-Serine [extracellular space] <-> H+ [cytosol] + L-Serine [cytosol]
   Genes: WP_045923210.1 or WP_045923329.1

66. Spermidine transport via ABC system, EC 3.6.3.31
   ATP [cytosol] + H2O [cytosol] + Spermidine [extracellular space] -> ADP [cytosol] + H+ [cytosol] + Phosphate [cytosol] + Spermidine [cytosol]

67. Sulfur diffusion
   Sulfur [extracellular space] <-> Sulfur [cytosol]
   Genes: none (spontaneous)

68. Thymidine transport in via proton symport
   H+ [extracellular space] + Thymidine [extracellular space] -> H+ [cytosol] + Thymidine [cytosol]
   Genes: WP_045923155.1

69. Tetradecanoate transport via proton symport
   H+ [periplasm] + Tetradecanoate (n-C14:0) [periplasm] -> H+ [cytosol] + Tetradecanoate (n-C14:0) [cytosol]

70. Uracil transport in via proton symport
   H+ [extracellular space] + Uracil [extracellular space] -> H+ [cytosol] + Uracil [cytosol]
   Genes: WP_045921990.1

71. Urate permease
   H+ [extracellular space] + Urate [extracellular space] <-> H+ [cytosol] + Urate [cytosol]
   Genes: WP_084232545.1

72. L valine reversible transport via proton symport
   H+ [extracellular space] + L-Valine [extracellular space] <-> H+ [cytosol] + L-Valine [cytosol]
   Genes: WP_045922176.1

73. Xanthine transport in via proton symport
   H+ [extracellular space] + Xanthine [extracellular space] -> H+ [cytosol] + Xanthine [cytosol]
   Genes: WP_045922622.1 or WP_084232545.1

74. Xylotriose ABC transport
   ATP [cytosol] + H2O [cytosol] + Xylotriose [extracellular space] -> ADP [cytosol] + H+ [cytosol] + Phosphate [cytosol] + Xylotriose [cytosol]

75. Xylobiose ABC transport
   ATP [cytosol] + H2O [cytosol] + Xylobiose [extracellular space] -> ADP [cytosol] + H+ [cytosol] + Phosphate [cytosol] + Xylobiose [cytosol]

76. Copper transport via ABC system, EC 3.6.3.4
   ATP [cytosol] + H2O [cytosol] + Cu2+ [extracellular space] -> ADP [cytosol] + Cu2+ [cytosol] + H+ [cytosol] + Phosphate [cytosol]

77. Copper export via ATPase, EC 3.6.3.4
   ATP [cytosol] + Cu2+ [cytosol] + H2O [cytosol] -> ADP [cytosol] + H+ [cytosol] + Phosphate [cytosol] + Cu2+ [extracellular space]
   Genes: WP_045923066.1 or WP_084232645.1

78. Zinc transport out via antiport
   Zinc [cytosol] + H+ [extracellular space] + Potassium [extracellular space] -> H+ [cytosol] + Potassium [cytosol] + Zinc [extracellular space]
   Genes: WP_045922264.1

79. Zinc transport via ABC system, EC 3.6.3.5
   ATP [cytosol] + H2O [cytosol] + Zinc [extracellular space] -> ADP [cytosol] + H+ [cytosol] + Phosphate [cytosol] + Zinc [cytosol]
   Genes: WP_045922106.1 and WP_045922108.1 and WP_045923204.1

Genes: WP_045923068.1, WP_045923069.1, WP_045923211.1, WP_045921981.1, WP_045922264.1, WP_045922026.1, WP_045923097.1, WP_045923098.1, WP_045922255.1, WP_045922256.1, WP_045922257.1, WP_045923255.1, WP_045923256.1, WP_045923257.1, WP_045922056.1, WP_045923066.1, WP_084232645.1, WP_045923155.1, WP_045923210.1, WP_045923329.1, WP_045923306.1, WP_045923307.1, WP_045923308.1, WP_045923310.1, WP_045923282.1, WP_045922576.1, WP_045923363.1, WP_045922839.1, WP_045922085.1, WP_045921956.1, WP_045923298.1, WP_045923299.1, WP_045923303.1, WP_045923176.1, WP_045923177.1, WP_045922136.1, WP_045922688.1, WP_084232469.1, WP_045923398.1, WP_045922619.1, WP_045923009.1, WP_045922176.1, WP_045922648.1, WP_045923228.1, WP_084232635.1, WP_045922802.1, WP_045922803.1, WP_045922805.1, WP_045923157.1, WP_045922605.1, WP_045923054.1, WP_045922029.1, WP_045923369.1, WP_045923023.1, WP_045923025.1, WP_045923026.1, WP_045923027.1, WP_045921990.1, WP_084232545.1, WP_045922622.1, WP_045922106.1, WP_045922108.1, WP_045923204.1

Subsystem: Transport